Organism: Oryza alta
Source: MapMan bin assignment (PLAZA 5.0)

Genes assigned to this bin (3):
- GWHGAZTO012676
- GWHGAZTO064725
- GWHGAZTO082577

MapMan bin: Cytoskeleton organisation > microtubular network > microtubule Tubulin heterodimer formation > CCT-interacting tubulin folding cofactor (PLP3)
Identifier: 20.1.2.3
Parent bin: Cytoskeleton organisation > microtubular network > microtubule Tubulin heterodimer formation
